1296.67 (emmamglass/ProbioticsAndWomensHealth): Glucosinolate biosynthesis
Organism: Mammaliicoccus sciuri
6 reactions and 1 gene.
The model file names no subsystems; reactions are grouped by the subsystem or pathway that their identifiers have in BiGG, VMH, KEGG or MetaCyc, so a group may be only a fragment of its pathway.
The model names genes by KEGG entries, such as sscu:CEP64_03070. These are probably homologs, not this organism's own genes.

reaction | equation | compartment | EC | gene rule | PMID
rxn13975_c: 2-(2'-methylthio)ethylmalate hydroxymutase | 2-(2'-Methylthio)ethylmalate <-> 3-(2'-Methylthio)ethylmalate | cytosol | 5.4.4.- | sscu:CEP64_03070 | -
rxn14156_c: 2-(3'-methylthio)heptylmalate hydroxymutase | 2-(7'-Methylthio)heptylmalate <-> 3-(7'-Methylthio)heptylmalate | cytosol | 5.4.4.- | sscu:CEP64_03070 | -
rxn14059_c: 2-(3'-methylthio)butylmalate hydroxymutase | 2-(4'-Methylthio)butylmalate <-> 3-(4'-Methylthio)butylmalate | cytosol | 5.4.4.- | sscu:CEP64_03070 | -
rxn14278_c: 2-(3'-methylthio)pentylmalate hydroxymutase | 2-(5'-Methylthio)pentylmalate <-> 3-(5'-Methylthio)pentylmalate | cytosol | 5.4.4.- | sscu:CEP64_03070 | -
rxn13995_c: 2-(3'-methylthio)hexylmalate hydroxymutase | 2-(6'-Methylthio)hexylmalate <-> 3-(6'-Methylthio)hexylmalate | cytosol | 5.4.4.- | sscu:CEP64_03070 | -
rxn14248_c: 2-(3'-methylthio)propylmalate hydroxymutase | 2-(3'-Methylthio)propylmalate <-> 3-(3'-Methylthio)propylmalate | cytosol | 5.4.4.- | sscu:CEP64_03070 | -